# Nitrogen metabolism - Suttonella sp. R2A3
KEGG pathway sutr00910
Organism: Suttonella sp. R2A3 (Prokaryotes > Bacteria > other Gammaproteobacteria > Suttonella)
Derived from the reference map by orthology, which does not show that the pathway is active here.
Class: Metabolism > Energy metabolism

## Reactions
  Nitrite => Nitric oxide. Nitric oxide + H2O + Ferricytochrome c <=> Nitrite + Ferrocytochrome c + H+ (R00783, EC 1.7.2.1). Catalysed by nitrite reductase (NO-forming): nirK (L0B52_09460).
  Nitrite => Nitric oxide. Nitric oxide + H2O + Oxidized azurin <=> Nitrite + Reduced azurin + H+ (R00785, EC 1.7.2.1). Catalysed by nitrite reductase (NO-forming): nirK.
  Nitric oxide => Nitrous oxide. 2 Nitric oxide + 2 Ferrocytochrome c + 2 H+ <=> Nitrous oxide + 2 Ferricytochrome c + H2O (R00294, EC 1.7.2.5). Catalysed by nitric oxide reductase subunit B: L0B52_09480.
  Ammonia => L-Glutamine. ATP + L-Glutamate + Ammonia <=> ADP + Orthophosphate + L-Glutamine (R00253, EC 6.3.1.2). Catalysed by glutamine synthetase: glnA (L0B52_08975).
  L-Glutamate <=> Ammonia. L-Glutamate + NAD+ + H2O <=> 2-Oxoglutarate + Ammonia + NADH + H+ (R00243, EC 1.4.1.2). Catalysed by glutamate dehydrogenase: L0B52_08805.
  L-Glutamate <=> Ammonia. L-Glutamate + NADP+ + H2O <=> 2-Oxoglutarate + Ammonia + NADPH + H+ (R00248, EC 1.4.1.13, 1.4.1.4). Catalysed by glutamate dehydrogenase (NADP+): gdhA (L0B52_02575); glutamate synthase (NADPH) large chain: L0B52_02985.
  L-Glutamine => L-Glutamate. 2 L-Glutamate + NADP+ <=> L-Glutamine + 2-Oxoglutarate + NADPH + H+ (R00114, EC 1.4.1.13). Catalysed by glutamate synthase (NADPH) large chain: L0B52_02985.
  CO2 => HCO3-. HCO3- + H+ <=> CO2 + H2O (R10092, EC 4.2.1.1). Catalysed by carbonic anhydrase: L0B52_01055.
  2-Nitropropane => Nitrite. Ethylnitronate + Oxygen + Reduced FMN <=> Acetaldehyde + Nitrite + FMN + H2O (R00025, EC 1.13.12.16). Catalysed by nitronate monooxygenase: L0B52_01295.
